Organism: Homo sapiens

Predicted complexes listed under this subunit:
1. WDR27, [this subunit] [hu.MAP3]

Subunit: ADAM18